Organism: Acetivibrio thermocellus ATCC 27405, genome GCF_000015865.1 (Clostridia); 7 of 11 orthologous groups of one pathway present.

- Cdd, Cytidine deaminase (COG0295; EC 3.5.4.5): CTHE_RS05545 (WP_003515686.1, 128 aa), CTHE_RS08185 (WP_003517328.1, 138 aa)
- SsnA, Cytosine deaminase (COG0402; EC 3.5.4.1): CTHE_RS06240 (WP_003518853.1, 431 aa)
- Upp, Uracil phosphoribosyltransferase (COG0035; EC 2.4.2.9): CTHE_RS13560 (WP_020457874.1, 209 aa)
- PyrR, Uracil phosphoribosyltransferase (COG2065; EC 2.4.2.9): CTHE_RS04935 (WP_003518642.1, 184 aa)
- Udk, Uridine kinase (COG0572; EC 2.7.1.48): CTHE_RS01740 (WP_003519089.1, 557 aa)
- DeoA, Thymidine phosphorylase (COG0213; EC 2.4.2.4): CTHE_RS03535 (WP_003516668.1, 433 aa)
- NrdA, Ribonucleotide reductase alpha subunit (COG0209; EC 1.17.4.1): CTHE_RS00275 (WP_306472656.1, 795 aa)
Not found in this genome: NrdB (COG0208), Tdk (COG1435), Udp (COG2820), URH1 (COG1957)

Pathway or system: Pyrimidine salvage.
